Organism: Prolemur simus. Proteins placed by automatic annotation (unreviewed entries).

Sub-pathway: UDP-alpha-D-xylose from UDP-alpha-D-glucuronate
Step 1 of 1: UDP-glucuronate decarboxylase (EC 4.1.1.35). Genes: UXS1 (A0A8C9AEH1)
  UDP-alpha-D-glucuronate + H(+) = UDP-alpha-D-xylose + CO2 [RHEA:23916]

Pathway: UDP-alpha-D-xylose biosynthesis (nucleotide-sugar biosynthesis) in Prolemur simus.
